# Protein homeostasis > protein quality control > ER Quality Control (ERQC) machinery > calnexin/calreticulin chaperone system > alpha-1,2 mannosidase (MNS)

Organism: Tripterygium wilfordii
Source: MapMan bin assignment (PLAZA 5.0)

Genes assigned to this bin (1):
- TWI09G0023

Identifier: 19.1.1.1.3
Parent bin: Protein homeostasis > protein quality control > ER Quality Control (ERQC) machinery > calnexin/calreticulin chaperone system
